A KEGG organism pathway
Organism: Bifidobacterium indicum (Prokaryotes > Bacteria > Actinomycetota > Bifidobacterium)
Genes are placed on KEGG's reference pathway by orthology. The organism may not use every step.

Genes:
  BINDI_1165: preprotein translocase subunit SecE [K03073]
  BINDI_0636: preprotein translocase subunit SecG [K03075]
  BINDI_1080: protein translocase subunit SecY [K03076]
  BINDI_0618: putative preprotein translocase subunit [K03210]
  BINDI_1363: membrane protein OxaA [K03217]
  BINDI_0480: preprotein translocase subunit SecA [K03070; EC 7.4.2.8]
  BINDI_1281: FtsY signal recognition particle [K03110]
  BINDI_0213: signal recognition particle protein [K03106; EC 3.6.5.4]

This pathway is Bacterial secretion system - Bifidobacterium indicum.
KEGG pathway bii03070
Class: Environmental Information Processing > Membrane transport

Gram-negative bacteria secrete a wide range of proteins whose functions include biogenesis of organelles, such as pilli and flagella, nutrient acquisition, virulence, and efflux of drugs and other toxins. Six distinct secretion systems have been shown to mediate protein export through the inner and outer membranes of Gram-negative bacteria. These pathways are highly conserved throughout the Gram-negative bacterial species. In Gram-positive bacteria, secreted proteins are commonly translocated across the single membrane by the Sec pathway or the two-arginine (Tat) pathway.
